Organism: Chryseobacterium carnipullorum. Proteins placed by automatic annotation (unreviewed entries).

Member: UDP-3-O-(3-hydroxymyristoyl)glucosamine N-acyltransferase (EC 2.3.1.191). Genes: lpxD (EG346_17165, A0A1M7F000), lpxD (EG346_11980, A0A1M7NE20)
  a UDP-3-O-[(3R)-3-hydroxyacyl]-alpha-D-glucosamine + a (3R)-hydroxyacyl-[ACP] = a UDP-2-N,3-O-bis[(3R)-3-hydroxyacyl]-alpha-D-glucosamine + holo-[ACP] + H(+) [RHEA:53836]

Pathway: LPS lipid A biosynthesis (bacterial outer membrane biogenesis) in Chryseobacterium carnipullorum.
